# Pertussis - Equus caballus (horse)
KEGG pathway ecb05133
Organism: Equus caballus (horse) (Eukaryotes > Animals > Mammals > Perissodactyla)
Projected from a reference pathway through KEGG orthologs, so not all of it need apply to this organism.
Class: Human Diseases > Infectious disease: bacterial

Pertussis, also known as whooping cough, is an acute respiratory infectious disease caused by a bacteria called Bordetella Pertussis. The characteristic symptoms are paroxysmal cough, inspiratory wheezing and post-tussive vomiting. Following the inhalation of respiratory secretions from an infected individual, bacteria enter the upper respiratory tract and adhere to epithelial cells. Several adhesion factors have been implicated: the filamentous hemagglutinin (FHA), fimbriae, and pertactin (Prn). Pertussis toxin (Ptx) and adenylate cyclase toxin (ACT) have been identified so far as major protein toxins of B. pertussis. PTX is a hexameric AB5-type exotoxin. Catalytic A subunit catalyzes the ADP-ribosylation of the Gi subunits of the heterotrimeric G protein, then inhibits multiple downstream pathways. ACT is able to penetrate the cytoplasmic membrane of host cells and becomes activated through the cleavage and the binding of calmodulin (CaM). Activated ACT converts ATP to cyclic AMP and subverts cellular signaling pathways.

[Interactions and regulation (reference wiring, genes placed by orthology)]
Key: -> activation, -| inhibition, => induced expression, =| repressed expression, --- binding, -+- dissociation, ..> indirect effect, -/- lost interaction, ... state change.
ATP is linked to RHOA (relation type not given)
RHOA -> CFL2/CFL1 (indirect effect)
Potassium cation is linked to the complex of CASP1 + NLRP3 + PYCARD (relation type not given)
the complex of CASP1 + NLRP3 + PYCARD -> IL1B/LOC111768185
3',5'-Cyclic AMP is linked to MAPK12 group (MAPK12, MAPK11, MAPK14, MAPK13) and MAPK1/MAPK3 (relation type not given)
MAPK12 group -> FOS/JUN (phosphorylation)
MAPK1/MAPK3 -> FOS/JUN (phosphorylation)
SERPING1 -| the complex of C1R + C1S + C1QA/C1QB/C1QC
the complex of C1R + C1S + C1QA/C1QB/C1QC -> the complex of 100059239 [C4] + C2
the complex of 100059239 [C4] + C2 -> LOC100060505/LOC100060539; C5 (indirect effect)
C4BPA/ZP3R/C4BPB -| 100059239 [C4]
IRF1 => IL12A/IL12B
IRF8 => IL12A/IL12B
TLR4/111771935 [TLR4] -> the complex of MYD88 + TIRAP; TICAM2
TLR4/111771935 [TLR4] -> MAPK1/MAPK3; GNAI1/GNAI3/GNAI2 (phosphorylation, indirect effect)
TICAM2 -> TICAM1
TICAM1 -> IRF3 (indirect effect)
GNAI1/GNAI3/GNAI2 -> MAPK12 group; MAPK8/MAPK10/MAPK9; MAPK1/MAPK3 (phosphorylation, indirect effect)
MAPK8/MAPK10/MAPK9 -> FOS/JUN (phosphorylation)
MYD88 -> the complex of IRAK1 + IRAK4
the complex of IRAK1 + IRAK4 -> TRAF6
TRAF6 -> MAPK12 group; MAPK8/MAPK10/MAPK9 (phosphorylation, indirect effect)
TRAF6 -> NFKB1/RELA (indirect effect)
NOD1 -> IL1A/IL1B/LOC111768185 (indirect effect)
IL1A/IL1B/LOC111768185 -> NOS2 (indirect effect)

[Genes]
SFTPA1 (100033826): pulmonary surfactant-associated protein A precursor [K10067]
TNF (100033834): tumor necrosis factor [K03156]
CASP1 (100033888): caspase-1 [K01370; EC 3.4.22.36]
CXCL6 (100033988): C-X-C motif chemokine 6 precursor [K05506]
LY96 (100034040): lymphocyte antigen 96 precursor [K05400]
CASP3 (100034083): caspase-3 [K02187; EC 3.4.22.56]
IL10 (100034187): interleukin-10 precursor [K05443]
IL6 (100034196): interleukin-6 precursor [K05405]
IL12A (100034215): interleukin-12 subunit alpha [K05406]
IL12B (100034222): interleukin-12 subunit beta precursor [K05425]
IL23A (100034230): interleukin-23 subunit alpha precursor [K05426]
IL1B (100034237): interleukin-1 beta [K04519]
CXCL8 (100037400): interleukin-8 precursor [K10030]
CFL2 (100050494): cofilin-2 isoform X2 [K05765]
C4BPB (100051218): C4b-binding protein beta chain [K04003]
FOS (100051632): proto-oncogene c-Fos [K04379]
MAPK8 (100051798): mitogen-activated protein kinase 8 isoform X1 [K04440; EC 2.7.11.24]
TRAF6 (100052296): TNF receptor-associated factor 6 [K03175; EC 2.3.2.27]
IL1B (100052414): interleukin-1 beta [K04519]
MAPK10 (100052608): mitogen-activated protein kinase 10 isoform X1 [K04440; EC 2.7.11.24]
CALML4 (100052798): calmodulin-like protein 4 isoform X2 [K02183]
RHOA (100053343): transforming protein RhoA [K04513]
MYD88 (100053940): myeloid differentiation primary response protein MyD88 [K04729]
IRAK4 (100054848): interleukin-1 receptor-associated kinase 4 isoform X1 [K04733; EC 2.7.11.1]
ITGB1 (100055024): integrin beta-1 precursor [K05719]
GNAI1 (100055673): guanine nucleotide-binding protein G(i) subunit alpha-1 [K04630]
IRF3 (100055868): interferon regulatory factor 3 isoform X2 [K05411]
100056049: integrin beta-2 [K06464]
ITGB2 (100056128): integrin beta-2 [K06464]
IRF8 (100056218): interferon regulatory factor 8 [K10155]
C4BPA (100056222): C4b-binding protein alpha chain [K04002]
MAPK12 (100056239): mitogen-activated protein kinase 12 [K04441; EC 2.7.11.24]
ZP3R (100056262): complement component 4 binding protein alpha [K04002]
MAPK11 (100056278): mitogen-activated protein kinase 11 isoform X1 [K04441; EC 2.7.11.24]
CALML5 (100057133): calmodulin-like protein 5 [K02183]
RELA (100057483): transcription factor p65 [K04735]
CFL1 (100057603): cofilin-1 [K05765]
MAPK1 (100057701): mitogen-activated protein kinase 1 isoform X2 [K04371; EC 2.7.11.24]
MAPK9 (100057961): mitogen-activated protein kinase 9 isoform X1 [K04440; EC 2.7.11.24]
C1QC (100058056): complement C1q subcomponent subunit C [K03988]
C1QA (100058097): complement C1q subcomponent subunit A [K03986]
GNAI3 (100058238): guanine nucleotide-binding protein G(k) subunit alpha [K04630]
C2 (100059162): complement C2 [K01332; EC 3.4.21.43]
100059239: complement C4-A [K03989]
IRAK1 (100059262): interleukin-1 receptor-associated kinase 1 isoform X1 [K04730; EC 2.7.11.1]
C1S (100060261): complement C1s subcomponent [K01331; EC 3.4.21.42]
C1R (100060297): complement C1r subcomponent [K01330; EC 3.4.21.41]
LOC100060505 (100060505): complement C3-like [K03990]
LOC100060539 (100060539): complement C3 [K03990]
GNAI2 (100062085): guanine nucleotide-binding protein G(i) subunit alpha-2 [K04630]
TICAM1 (100062414): TIR domain-containing adapter molecule 1 [K05842]
CALM1 (100062752): calmodulin-1 [K02183]
PYCARD (100063252): apoptosis-associated speck-like protein containing a CARD [K12799]
IRF1 (100063253): interferon regulatory factor 1 [K09444]
MAPK14 (100063532): mitogen-activated protein kinase 14 isoform X1 [K04441; EC 2.7.11.24]
CALML6 (100064482): LOW QUALITY PROTEIN: calmodulin-like protein 6 [K02183]
TIRAP (100064503): toll/interleukin-1 receptor domain-containing adapter protein [K05403]
ITGA5 (100064655): integrin alpha-5 [K06484]
ITGAM (100064803): integrin alpha-M isoform X1 [K06461]
IL1A (100064969): interleukin-1 alpha precursor [K04383]
MAPK3 (100066173): mitogen-activated protein kinase 3 [K04371; EC 2.7.11.24]
SERPING1 (100066476): plasma protease C1 inhibitor [K04001]
TLR4 (100066890): toll-like receptor 4 precursor [K10160]
JUN (100067469): transcription factor AP-1 [K04448]
C5 (100067655): complement C5 [K03994]
NFKB1 (100067894): nuclear factor NF-kappa-B p105 subunit isoform X4 [K02580]
CASP7 (100068258): caspase-7 isoform X1 [K04397; EC 3.4.22.60]
NOD1 (100069844): nucleotide-binding oligomerization domain-containing protein 1 isoform X1 [K08727]
100070422: calmodulin-like protein 3 [K02183]
CALM3 (100071150): calmodulin-3 [K02183]
C1QB (100071667): complement C1q subcomponent subunit B [K03987]
NLRP3 (100073322): NACHT, LRR and PYD domains-containing protein 3 [K12800]
TICAM2 (100529854): TIR domain-containing adapter molecule 2 [K05409]
CALM2 (100629145): calmodulin-2 [K02183]
CD14 (100630219): monocyte differentiation antigen CD14 precursor [K04391]
MAPK13 (106782258): mitogen-activated protein kinase 13 [K04441; EC 2.7.11.24]
111767791: monocyte differentiation antigen CD14-like [K04391]
LOC111768185 (111768185): interleukin-1 beta-like [K04519]
111771935: toll-like receptor 4 [K10160]
111772122: monocyte differentiation antigen CD14-like [K04391]
NOS2 (791246): nitric oxide synthase, inducible [K13241; EC 1.14.13.39]

[Compounds on the reference map, across all species]
ATP; Calcium cation; Potassium cation; Nicotinate; Lipopolysaccharide; Heparin; 3',5'-Cyclic AMP; Glycolipid; Magnesium sulfate; Lipooligosaccharide

[Diseases]
Pertussis (H00319)

[Related pathways]
MAPK signaling pathway; Apoptosis; Complement and coagulation cascades; Toll-like receptor signaling pathway

[References]
de Gouw D et al. Pertussis: a matter of immune modulation. FEMS Microbiol Rev 35:441-74 (2011) doi:10.1111/j.1574-6976.2010.00257.x
Carbonetti NH. Pertussis toxin and adenylate cyclase toxin: key virulence factors of Bordetella pertussis and cell biology tools. Future Microbiol 5:455-69 (2010) doi:10.2217/fmb.09.133
van den Berg BM et al. Activation of complement receptor 3 on human monocytes by cross-linking of very-late antigen-5 is mediated via protein tyrosine kinases. Immunology 98:197-202 (1999) doi:10.1046/j.1365-2567.1999.00871.x
Mazar J and Cotter PA. Topology and maturation of filamentous haemagglutinin suggest a new model for two-partner secretion. Mol Microbiol 62:641-54 (2006) doi:10.1111/j.1365-2958.2006.05392.x
Hewlett EL et al. Macrophage cytotoxicity produced by adenylate cyclase toxin from Bordetella pertussis: more than just making cyclic AMP! Mol Microbiol 59:447-59 (2006) doi:10.1111/j.1365-2958.2005.04958.x
Dunne A et al. Inflammasome activation by adenylate cyclase toxin directs Th17 responses and protection against Bordetella pertussis. J Immunol 185:1711-9 (2010) doi:10.4049/jimmunol.1000105
Hickey FB et al. Adenylate cycalse toxin of Bordetella pertussis inhibits TLR-induced IRF-1 and IRF-8 activation and IL-12 production and enhances IL-10 through MAPK activation in dendritic cells. J Leukoc Biol 84:234-43 (2008) doi:10.1189/jlb.0208113
Spensieri F et al. Bordetella pertussis inhibition of interleukin-12 (IL-12) p70 in human monocyte-derived dendritic cells blocks IL-12 p35 through adenylate cyclase toxin-dependent cyclic AMP induction. Infect Immun 74:2831-8 (2006) doi:10.1128/IAI.74.5.2831-2838.2006
Fiser R et al. Third activity of Bordetella adenylate cyclase (AC) toxin-hemolysin. Membrane translocation of AC domain polypeptide promotes calcium influx into CD11b+ monocytes independently of the catalytic and hemolytic activities. J Biol Chem 282:2808-20 (2007) doi:10.1074/jbc.M609979200
Wang ZY et al. Induction of dendritic cell maturation by pertussis toxin and its B subunit differentially initiate Toll-like receptor 4-dependent signal transduction pathways. Exp Hematol 34:1115-24 (2006) doi:10.1016/j.exphem.2006.04.025
Fan H et al. Toll-like receptor 4 coupled GI protein signaling pathways regulate extracellular signal-regulated kinase phosphorylation and AP-1 activation independent of NFkappaB activation. Shock 22:57-62 (2004) doi:10.1097/01.shk.0000129759.58490.d6
Lee MS and Kim YJ. Signaling pathways downstream of pattern-recognition receptors and their cross talk. Annu Rev Biochem 76:447-80 (2007) doi:10.1146/annurev.biochem.76.060605.122847
Kawai T and Akira S. The role of pattern-recognition receptors in innate immunity: update on Toll-like receptors. Nat Immunol 11:373-84 (2010) doi:10.1038/ni.1863
Ferlito M et al. Implication of Galpha i proteins and Src tyrosine kinases in endotoxin-induced signal transduction events and mediator production. J Endotoxin Res 8:427-35 (2002)
Han HJ et al. Differential expression of type III effector BteA protein due to IS481 insertion in Bordetella pertussis. PLoS One 6:e17797 (2011) doi:10.1371/journal.pone.0017797
Beier D and Gross R. Regulation of bacterial virulence by two-component systems. Curr Opin Microbiol 9:143-52 (2006) doi:10.1016/j.mib.2006.01.005
Cotter PA and Jones AM. Phosphorelay control of virulence gene expression in Bordetella. Trends Microbiol 11:367-73 (2003) doi:10.1016/S0966-842X(03)00156-2
